A KEGG organism pathway
Organism: Prunus persica (peach) (Eukaryotes > Plants > Eudicots > Rose family)
Projected from a reference pathway through KEGG orthologs, so not all of it need apply to this organism.

Reactions:
  L-Serine <=> D-Serine (R00589, EC 5.1.1.18). Catalysed by serine racemase: 18776715.
  D-Cysteine => Pyruvate. D-Cysteine + H2O <=> Hydrogen sulfide + Ammonia + Pyruvate (R01874, EC 4.4.1.15). Catalysed by D-cysteine desulfhydrase: 18775910, 18793009.
  LL-2,6-Diaminoheptanedioate <=> meso-2,6-Diaminoheptanedioate (R02735, EC 5.1.1.7). Catalysed by diaminopimelate epimerase: 18773729.
  meso-2,6-Diaminoheptanedioate => L-Lysine. meso-2,6-Diaminoheptanedioate <=> L-Lysine + CO2 (R00451, EC 4.1.1.20). Catalysed by diaminopimelate decarboxylase: 18767254.

This pathway is D-Amino acid metabolism - Prunus persica (peach).
KEGG pathway pper00470
Class: Metabolism > Metabolism of other amino acids
